Organism: Aliigemmobacter aestuarii. Proteins placed by automatic annotation (unreviewed entries).

Other members. Genes: fahA (E7811_08700, A0A4S3MVX5)

Pathway: L-phenylalanine degradation (amino-acid degradation) in Aliigemmobacter aestuarii.
